# A6KJL6
Organism: Rattus norvegicus (translated from human by orthology)
Modification: phosphorylation
Evidence: text mining, prediction, high-throughput screens or automatic expansion of pathway diagrams; not curated as such by hand; the effect may be indirect

Proteins and sites reported downstream:
Map2k1: Ser218 [NCI-PID; PMID 16424016]; Ser222 [NCI-PID; PMID 16424016]
Pparg: Ser112 [REACH; PMID 30573683]
Ptk2: Tyr397 [REACH; PMID 24533083]
Src: Tyr419 [Sparser; PMID 23335293]